A KEGG organism pathway
Organism: Bacteroides finegoldii (Prokaryotes > Bacteria > Bacteroidota > Bacteroides)
Derived from the reference map by orthology, which does not show that the pathway is active here.
Only part of this genome's gene assignments is listed here.

[Reaction sequence 1 (genes listed for only part of it)]
(1) Glycine + Lipoylprotein => [Protein]-S8-aminomethyldihydrolipoyllysine + CO2. Reaction R03425.
(2) [Protein]-S8-aminomethyldihydrolipoyllysine + Tetrahydrofolate <=> Dihydrolipoylprotein + 5,10-Methylenetetrahydrofolate + Ammonia (R04125, EC 2.1.2.10). Catalysed by glycine cleavage system T protein (aminomethyltransferase): gcvT (BFINE_50760).
(3) Dihydrolipoylprotein <=> Lipoylprotein. Dihydrolipoylprotein + NAD+ <=> Lipoylprotein + NADH + H+ (R03815, EC 1.8.1.4). Catalysed by dihydrolipoyl dehydrogenase: BFINE_11470.
(4) From the substrate of step 2: Glycine + Tetrahydrofolate => Ammonia + 5,10-Methylenetetrahydrofolate. Glycine + Tetrahydrofolate + NAD+ <=> 5,10-Methylenetetrahydrofolate + Ammonia + CO2 + NADH + H+ (R01221, EC 1.4.1.27). Catalysed by dihydrolipoyl dehydrogenase: BFINE_11470; glycine cleavage system T protein (aminomethyltransferase): gcvT; glycine cleavage system H protein: gcvH (BFINE_17100).

[Further reactions]
- Enzyme N6-(dihydrolipoyl)lysine <=> Enzyme N6-(lipoyl)lysine. Enzyme N6-(dihydrolipoyl)lysine + NAD+ <=> Enzyme N6-(lipoyl)lysine + NADH + H+ (R07618, EC 1.8.1.4). Catalysed by dihydrolipoyl dehydrogenase: BFINE_11470.

Name of this pathway: Lipoic acid metabolism - Bacteroides finegoldii
KEGG pathway bfin00785
Class: Metabolism > Metabolism of cofactors and vitamins

[Modules complete in this genome]
- Pyruvate oxidation, pyruvate => acetyl-CoA (M00307)
